# Betalain biosynthesis - Camellia sinensis (tea plant)
KEGG pathway csin00965
Organism: Camellia sinensis (tea plant) (Eukaryotes > Plants > Eudicots > Tea family)
Derived from the reference map by orthology, which does not show that the pathway is active here.
Class: Metabolism > Biosynthesis of other secondary metabolites

Reactions:
- 3,4-Dihydroxy-L-phenylalanine => 4,5-seco-Dopa. 3,4-Dihydroxy-L-phenylalanine + Oxygen <=> 4,5-seco-Dopa (R08836, EC 1.13.11.-). Catalysed by 4,5-DOPA dioxygenase extradiol: 114263879.
- 3,4-Dihydroxy-L-phenylalanine => Dopamine. 3,4-Dihydroxy-L-phenylalanine <=> Dopamine + CO2 (R02080, EC 4.1.1.28). Catalysed by aromatic-L-amino-acid/L-tryptophan decarboxylase: 114271054, 114306345, 114317494.
